Organism: Homo sapiens
Evidence: text mining, prediction, high-throughput screens or automatic expansion of pathway diagrams; not curated as such by hand

Text-mined or predicted regulation:
TP53 (Cellular tumor antigen p53) regulates transcription of [this gene product] [PAZAR, DoRothEA confidence D; PMID 21394211]
Transcription factors without a cited paper, each regulates transcription of [this gene product]: ARID3A, ESR2, ETV1, ETV4, FOXJ2, LEF1, MXI1, SIX5, TCF4, ZBED1 [ReMap, DoRothEA confidence D]; CTCF [ARACNe-GTEx, PAZAR, DoRothEA confidence D]; E2F4, EGR1, ESR1, ETS1, FOS, FOXA1, GATA2, GATA3, HNF4A, SPI1, STAT1, TFAP2C [PAZAR, DoRothEA confidence D]; ELF5 [HOCOMOCO, ReMap, DoRothEA confidence C]; ZBTB33 [HOCOMOCO, JASPAR, ReMap, DoRothEA confidence C]

Target: SMG7
Identifier: Q92540
Protein name: Nonsense-mediated mRNA decay factor SMG7